A KEGG organism pathway
Organism: Glycine max (soybean) (Eukaryotes > Plants > Eudicots > Pea family)
The steps and any description are KEGG's general ones. This genome's genes are matched to them by orthology.

[Reaction sequence 1]
1. Palmitoyl-CoA => 3-Dehydrosphinganine. Palmitoyl-CoA + L-Serine <=> 3-Dehydrosphinganine + CoA + CO2 (R01281, EC 2.3.1.50). Catalysed by serine palmitoyltransferase: 100785505, 100789635, 100803194, 100809783.
2. 3-Dehydrosphinganine => Sphinganine. Sphinganine + NADP+ <=> 3-Dehydrosphinganine + NADPH + H+ (R02978, EC 1.1.1.102). Catalysed by 3-dehydrosphinganine reductase: 100789771, 100804733.
3. Sphinganine => Dihydroceramide. Acyl-CoA + Sphinganine <=> CoA + Dihydroceramide (R06517, EC 2.3.1.291, 2.3.1.297). Catalysed by very-long-chain ceramide synthase: 100780212, 100782504, 100807444; ceramide synthase: 100803951, 100804749.
4. Dihydroceramide => N-Acylsphingosine. Dihydroceramide + 2 Ferrocytochrome b5 + Oxygen + 2 H+ <=> N-Acylsphingosine + 2 Ferricytochrome b5 + 2 H2O (R06519, EC 1.14.19.17). Catalysed by sphingolipid 4-desaturase/C4-monooxygenase: DES1.2 (100792937), DES1.1 (100810780).
5. N-Acylsphingosine => Sphingosine. N-Acylsphingosine + H2O <=> Fatty acid + Sphingosine (R01494, EC 3.5.1.23). Catalysed by neutral ceramidase: 100781840, 100788589, 100793262, 100802481, 100810626.

[Reaction sequence 2]
1. Sphingosine => Sphingosine 1-phosphate. Sphingosine + ATP <=> Sphingosine 1-phosphate + ADP (R01926, EC 2.7.1.91). Catalysed by sphingosine kinase: 100798935, 100805656.
2. Sphingosine 1-phosphate => Ethanolamine phosphate. Sphingosine 1-phosphate <=> Ethanolamine phosphate + Hexadecenal (R06516, EC 4.1.2.27). Catalysed by sphinganine-1-phosphate aldolase: 100794395, 100794743.

[Further reactions]
- Dihydroceramide => Sphinganine. Dihydroceramide + H2O <=> Fatty acid + Sphinganine (R06518, EC 3.5.1.23). Catalysed by neutral ceramidase: 100781840, 100788589, 100793262, 100802481, 100810626.
- Sphinganine => Sphinganine 1-phosphate. ATP + Sphinganine <=> ADP + Sphinganine 1-phosphate (R02976, EC 2.7.1.91). Catalysed by sphingosine kinase: 100798935, 100805656.
- Sphinganine 1-phosphate => Ethanolamine phosphate. Sphinganine 1-phosphate <=> Ethanolamine phosphate + Hexadecanal (R02464, EC 4.1.2.27). Catalysed by sphinganine-1-phosphate aldolase: 100794395, 100794743.
- Sphinganine => Phytosphingosine. Sphinganine + 2 Ferrocytochrome b5 + Oxygen + 2 H+ <=> Phytosphingosine + 2 Ferricytochrome b5 + H2O (R06525, EC 1.14.18.5). Catalysed by sphinganine C4-monooxygenase: 100778076, 100786675, 100795462, 100796655.
- Phytoceramide => Phytosphingosine. Phytoceramide + H2O <=> Fatty acid + Phytosphingosine (R06528, EC 3.5.1.23). Catalysed by neutral ceramidase: 100781840, 100788589, 100793262, 100802481, 100810626.
- Dihydroceramide => Phytoceramide. Dihydroceramide + 2 Ferrocytochrome b5 + Oxygen + 2 H+ <=> Phytoceramide + 2 Ferricytochrome b5 + H2O (R06526, EC 1.14.18.5). Catalysed by sphinganine C4-monooxygenase: 100778076, 100786675, 100795462, 100796655.
- N-Acylsphingosine => Ceramide 1-phosphate. ATP + N-Acylsphingosine <=> ADP + Ceramide 1-phosphate (R01495, EC 2.7.1.138). Catalysed by ceramide kinase: 100816467, 100818087.
- N-Acylsphingosine => Ceramide phosphoethanolamine. Phosphatidylethanolamine + N-Acylsphingosine <=> Ceramide phosphoethanolamine + 1,2-Diacyl-sn-glycerol (R13541, EC 2.7.8.48). Catalysed by ceramide phosphoethanolamine synthase / phosphatidylethanolamine phospholipase C: 100814250, 100815011.
- Digalactosylceramide => Galactosylceramide. Digalactosylceramide + H2O <=> Galactosylceramide + D-Galactose (R04019, EC 3.2.1.22). Catalysed by alpha-galactosidase: 100784072, 100789787, 100797088, 100804260, 100804290, 100806804, 100812330, 100815153, 100815682, 547845.
- Sphingosine => N-Acylsphingosine. Acyl-CoA + Sphingosine <=> CoA + N-Acylsphingosine (R01496, EC 2.3.1.291, 2.3.1.297). Catalysed by very-long-chain ceramide synthase: 100780212, 100782504, 100807444; ceramide synthase: 100803951, 100804749.
- Glucosylceramide => N-Acylsphingosine. Glucosylceramide + H2O <=> D-Glucose + N-Acylsphingosine (R01498, EC 3.2.1.45). Catalysed by non-lysosomal glucosylceramidase: 100777599, 100817476.
- Lactosylceramide => Glucosylceramide. Lactosylceramide + H2O <=> Glucosylceramide + D-Galactose (R03355, EC 3.2.1.23). Catalysed by beta-galactosidase: 100777287; beta-galactosidase: 100783905.
- Gangliotriaosylceramide-II3 sulfate => Lactosylceramide sulfate. Gangliotriaosylceramide-II3 sulfate + H2O <=> Lactosylceramide sulfate + N-Acetyl-D-galactosamine (R12963, EC 3.2.1.52). Catalysed by hexosaminidase: 100527041, 100776871, 100785536, 100786953, 100790700, 100814818.
- Globoside => alpha-D-Galactosyl-(1->4)-beta-D-galactosyl-(1->4)-beta-D-glucosyl-(1<->1)-ceramide. alpha-D-Galactosyl-(1->4)-beta-D-galactosyl-(1->4)-beta-D-glucosyl-(1<->1)-ceramide + N-Acetyl-D-galactosamine <=> Globoside + H2O (R04184, EC 3.2.1.52). Catalysed by hexosaminidase: 100527041, 100776871, 100785536, 100786953, 100790700, 100814818.
- alpha-D-Galactosyl-(1->4)-beta-D-galactosyl-(1->4)-beta-D-glucosyl-(1<->1)-ceramide => Lactosylceramide. alpha-D-Galactosyl-(1->4)-beta-D-galactosyl-(1->4)-beta-D-glucosyl-(1<->1)-ceramide + H2O <=> D-Galactose + Lactosylceramide (R03618, EC 3.2.1.22). Catalysed by alpha-galactosidase: 100784072, 100789787, 100797088, 100804260, 100804290, 100806804, 100812330, 100815153, 100815682, 547845.
- D-Galactosyl-N-acetyl-D-galactosaminyl-(N-acetylneuraminyl)-D-galactosyl-D-glucosylceramide => N-Acetyl-D-galactosaminyl-(N-acetylneuraminyl)-D-galactosyl-D-glucosylceramide. D-Galactosyl-N-acetyl-D-galactosaminyl-(N-acetylneuraminyl)-D-galactosyl-D-glucosylceramide + H2O <=> N-Acetyl-D-galactosaminyl-(N-acetylneuraminyl)-D-galactosyl-D-glucosylceramide + D-Galactose (R04633, EC 3.2.1.23). Catalysed by beta-galactosidase: 100783905.
- N-Acetyl-D-galactosaminyl-(N-acetylneuraminyl)-D-galactosyl-D-glucosylceramide => GM3. N-Acetyl-D-galactosaminyl-(N-acetylneuraminyl)-D-galactosyl-D-glucosylceramide + H2O <=> GM3 + N-Acetyl-D-galactosamine (R04586, EC 3.2.1.52). Catalysed by hexosaminidase: 100527041, 100776871, 100785536, 100786953, 100790700, 100814818.
- GA1 => GA2. GA1 + H2O <=> GA2 + D-Galactose (R05112, EC 3.2.1.23). Catalysed by beta-galactosidase: 100783905.
- GA2 => Lactosylceramide. GA2 + H2O <=> Lactosylceramide + N-Acetyl-D-galactosamine (R03492, EC 3.2.1.52). Catalysed by hexosaminidase: 100527041, 100776871, 100785536, 100786953, 100790700, 100814818.
- D-Glucosylsphingosine => Sphingosine. D-Glucosylsphingosine + H2O <=> D-Glucose + Sphingosine (R13178, EC 3.2.1.45). Catalysed by non-lysosomal glucosylceramidase: 100777599, 100817476.

Name of this pathway: Sphingolipid metabolism - Glycine max (soybean)
KEGG pathway gmx00600
Class: Metabolism > Lipid metabolism

[Modules complete in this genome]
- Sphingosine biosynthesis (M00099)
- Sphingosine degradation (M00100)
- Ceramide biosynthesis (M00094)
